AGORA2 Lachnospiraceae nov ERR2221097: Vitamin B6 metabolism
Organism: Lachnospiraceae nov ERR2221097
7 reactions and 6 genes.
Reactions are grouped by the subsystem they have in other AGORA2 strains.

1. Erythrose 4-phosphate dehydrogenase, EC 1.2.1.72
   D-Erythrose 4-phosphate + Water + Nicotinamide adenine dinucleotide <=> 4-Phospho-D-erythronate + 2 proton + Nicotinamide adenine dinucleotide - reduced  (cytoplasm)
   Genes: ERR2221097.contigs.RAST.CDS.1719

2. Pyridoxine biosynthesis glutamine amidotransferase, EC 2.4.2.-
   Glyceraldehyde 3-phosphate + L-glutamine + D-ribulose 5-phosphate(2-) => L-glutamate + 3 Water + proton + hydrogenphosphate + Pyridoxal 5-phosphate  (cytoplasm)
   Genes: ERR2221097.contigs.RAST.CDS.650 or ERR2221097.contigs.RAST.CDS.651

3. O-Phospho-4-hydroxy-L-threonine:2-oxoglutarate aminotransferase, EC 2.6.1.52
   L-glutamate + 2-Oxo-3-hydroxy-4-phosphobutanoate <=> 2-Oxoglutarate + O-Phospho-4-hydroxy-L-threonine  (cytoplasm)
   Genes: ERR2221097.contigs.RAST.CDS.730

4. 4-Hydroxy-L-threonine synthase, EC 4.2.3.1
   Water + O-Phospho-4-hydroxy-L-threonine => 4-Hydroxy-L-threonine + hydrogenphosphate  (cytoplasm)
   Genes: ERR2221097.contigs.RAST.CDS.2925

5. Pyridoxamine Kinase, EC 2.7.1.35
   ATP + Pyridoxamine => ADP + proton + Pyridoxamine 5-phosphate  (cytoplasm)
   Genes: ERR2221097.contigs.RAST.CDS.2056

6. Pyridoxal Kinase, EC 2.7.1.35
   ATP + Pyridoxal => ADP + proton + Pyridoxal 5-phosphate  (cytoplasm)
   Genes: ERR2221097.contigs.RAST.CDS.2056

7. Pyridoxine Kinase, EC 2.7.1.35
   ATP + Pyridoxine => ADP + proton + Pyridoxine 5-phosphate  (cytoplasm)
   Genes: ERR2221097.contigs.RAST.CDS.2056

Genes: ERR2221097.contigs.RAST.CDS.2925, ERR2221097.contigs.RAST.CDS.1719, ERR2221097.contigs.RAST.CDS.730, ERR2221097.contigs.RAST.CDS.650, ERR2221097.contigs.RAST.CDS.651, ERR2221097.contigs.RAST.CDS.2056